Glycerol degradation via glycerol kinase pathway in Nocardia colli

Class: Polyol metabolism. Proteins placed by automatic annotation (unreviewed entries).

Sub-pathway: sn-glycerol 3-phosphate from glycerol
Step 1 of 1: glycerol kinase (EC 2.7.1.30). Genes: glpK (F3087_24135, A0A5N0EBL7), glpK (F3087_19975, A0A5N0EE19), glpK (F3087_19960, A0A5N0EEE7)
  glycerol + ATP = sn-glycerol 3-phosphate + ADP + H(+) [RHEA:21644]
